Glycine and Serine Metabolism in Leifsonia rubra CMS 76R
Subsystem of EMBL GEMs Leifsonia rubra CMS 76R, a genome-scale metabolic model of Leifsonia rubra CMS 76R. It holds 11 reactions and 11 genes.
The model file names no subsystems; reactions are grouped by the subsystem or pathway that their identifiers have in BiGG, VMH, KEGG or MetaCyc, so a group may be only a fragment of its pathway.

- Nicotinamide adenine dinucleotide phosphate + D-Serine ⇌ 2-Aminomalonate semialdehyde + H+ + Nicotinamide adenine dinucleotide phosphate - reduced in the cytosol. D-serine dehydrogenase, encoded by WP_021809870.1.
- Nicotinamide adenine dinucleotide phosphate + L-Serine ⇌ 2-Aminomalonate semialdehyde + H+ + Nicotinamide adenine dinucleotide phosphate - reduced in the cytosol. L-serine dehydrogenase (EC 1.1.1.276), encoded by WP_021809870.1.
- ATP + (R)-Glycerate → D-Glycerate 2-phosphate + ADP + H+ in the cytosol. Glycerate kinase (EC 2.7.1.31), encoded by WP_021808872.1.
- 3-Phospho-D-glycerate + Nicotinamide adenine dinucleotide → 3-Phosphohydroxypyruvate + H+ + Nicotinamide adenine dinucleotide - reduced in the cytosol. Phosphoglycerate dehydrogenase (EC 1.1.1.95), encoded by WP_021808210.1.
- 3-Phosphohydroxypyruvate + L-Glutamate → 2-Oxoglutarate + O-Phospho-L-serine in the cytosol. Phosphoserine transaminase (EC 2.6.1.52), encoded by WP_021809445.1.
- H2O + O-Phospho-L-serine → Phosphate + L-Serine in the cytosol. Phosphoserine phosphatase (L-serine) (EC 3.1.3.3), encoded by WP_021810284.1 or WP_051377083.1.
- L-Serine + 5,6,7,8-Tetrahydrofolate ⇌ Glycine + H2O + 5,10-Methylenetetrahydrofolate in the cytosol. Glycine hydroxymethyltransferase, reversible (EC 2.1.2.1), encoded by WP_021809507.1.
- Acetyl-CoA + Glycine ⇌ L-2-Amino-3-oxobutanoate + Coenzyme A in the cytosol. Glycine C-acetyltransferase (EC 2.3.1.37), encoded by WP_021808419.1.
- L-Serine → Ammonium + Pyruvate in the cytosol. L-serine deaminase (EC 4.3.1.19), encoded by WP_021809892.1 or WP_051377354.1.
- D-Serine → Ammonium + Pyruvate in the cytosol. D-serine deaminase (EC 4.3.1.18), encoded by WP_021809892.1.
- Nicotinamide adenine dinucleotide + L-Threonine → L-2-Amino-3-oxobutanoate + H+ + Nicotinamide adenine dinucleotide - reduced in the cytosol. L-threonine dehydrogenase (EC 1.1.1.103), encoded by WP_021808420.1.